CUL7: predicted functional interactions
Reactome functional interaction network. Organism: Homo sapiens.

- CUL7 has a predicted functional interaction (classifier score) with CUL1 (0.95), FBXO2 (0.90), FBXW5 (0.92), PSMD3 (0.88).